# beta-Alanine metabolism - Anaerococcus prevotii
KEGG pathway apr00410
Organism: Anaerococcus prevotii (Prokaryotes > Bacteria > other Bacillota > Anaerococcus)
The steps and any description are KEGG's general ones. This genome's genes are matched to them by orthology.
Class: Metabolism > Metabolism of other amino acids

[Reactions]
* Propanoyl-CoA <=> Propenoyl-CoA. Electron-transferring flavoprotein + Propanoyl-CoA <=> Reduced electron-transferring flavoprotein + Propenoyl-CoA (R04432, EC 1.3.8.1). Catalysed by butyryl-CoA dehydrogenase: Apre_1356.
* beta-Alanine => Pantothenate. ATP + (R)-Pantoate + beta-Alanine <=> AMP + Diphosphate + Pantothenate (R02473, EC 6.3.2.1). Catalysed by pantoate--beta-alanine ligase: Apre_0117.
* L-Aspartate => beta-Alanine. L-Aspartate <=> beta-Alanine + CO2 (R00489, EC 4.1.1.11). Catalysed by aspartate 1-decarboxylase: Apre_0118.
* 5,6-Dihydrouracil <=> 3-Ureidopropionate. 5,6-Dihydrouracil + H2O <=> 3-Ureidopropionate (R02269, EC 3.5.2.2). Catalysed by dihydropyrimidinase: Apre_0357, Apre_1430.
* 3-Aminopropanal => beta-Alanine. 3-Aminopropanal + NAD+ + H2O <=> beta-Alanine + NADH + H+ (R00904, EC 1.2.1.3). Catalysed by aldehyde dehydrogenase (NAD+): Apre_0503, Apre_1153, Apre_1244.
* 4-Aminobutyraldehyde => 4-Aminobutanoate. 4-Aminobutyraldehyde + NAD+ + H2O <=> 4-Aminobutanoate + NADH + H+ (R02549, EC 1.2.1.3). Catalysed by aldehyde dehydrogenase (NAD+): Apre_0503, Apre_1153, Apre_1244.

[Compounds on the reference map, across all species]
Acetyl-CoA; L-Aspartate; Malonyl-CoA; beta-Alanine; Propanoyl-CoA; Uracil; L-Histidine; 3-Oxopropanoate; Spermidine; 4-Aminobutanoate; Malonate; Carnosine; 5,6-Dihydrouracil; 4-Aminobutyraldehyde; Spermine; Propynoate; Pantothenate; Propenoyl-CoA; 1,3-Diaminopropane; 3-Hydroxypropanoate; N-Acetyl-beta-alanine; beta-Alanyl-N(pi)-methyl-L-histidine; beta-Alanyl-CoA; 3-Ureidopropionate; D-4'-Phosphopantothenate; Quinolinate; beta-Alanyl-L-arginine; beta-Alanyl-L-lysine; 3-Aminopropanal; 3-Hydroxypropionyl-CoA; beta-Nitropropanoate; 3-Aminopropiononitrile

[Related pathways]
* Fatty acid biosynthesis; Pyrimidine metabolism; Alanine, aspartate and glutamate metabolism; Arginine and proline metabolism; Cyanoamino acid metabolism; Propanoate metabolism; Pantothenate and CoA biosynthesis
